Pathway: Base excision repair - Candidatus Falkowbacteria bacterium NC_groundwater_1683_Pr3_B-0.1um_40_26
KEGG pathway fbn03410
Organism: Candidatus Falkowbacteria bacterium NC_groundwater_1683_Pr3_B-0.1um_40_26 (Prokaryotes > Bacteria > Bacteria incertae sedis > Bacteria candidate phyla)
The steps and any description are KEGG's general ones. This genome's genes are matched to them by orthology.
Only part of this genome's gene assignments is listed here.
Class: Genetic Information Processing > Replication and repair

Base excision repair (BER) is the predominant DNA damage repair pathway for the processing of small base lesions, derived from oxidation and alkylation damages. BER is normally defined as DNA repair initiated by lesion-specific DNA glycosylases and completed by either of the two sub-pathways: short-patch BER where only one nucleotide is replaced and long-patch BER where 2-13 nucleotides are replaced. Each sub-pathway of BER relies on the formation of protein complexes that assemble at the site of the DNA lesion and facilitate repair in a coordinated fashion. This process of complex formation appears to provide an increase in specificity and efficiency to the BER pathway, thereby facilitating the maintenance of genome integrity by preventing the accumulation of highly toxic repair intermediates.

Genes:
* xth (HY931_02710): exodeoxyribonuclease III [K01142; EC 3.1.11.2]
* ligA (HY931_02205): DNA ligase (NAD+) [K01972; EC 6.5.1.2]
* polA (HY931_02910): DNA polymerase I [K02335; EC 2.7.7.7]
* recJ (HY931_02755): single-stranded-DNA-specific exonuclease [K07462; EC 3.1.-.-]
* mutM (HY931_01935): formamidopyrimidine-DNA glycosylase [K10563; EC 3.2.2.23, 4.2.99.18]
